Dihydrolipoyl dehydrogenase E3 (Dihydrolipoyl dehydrogenase, Dmel\CG7430, UniProt Q9VVL7)

Organism: Drosophila melanogaster
EC: 1.8.1.4
Copies in the complex: 2

Reactions catalysed
Dihydrolipoamide + NAD => Lipoamide + NADH + Hydrogen Ion